STAG1: predicted functional interactions
Reactome functional interaction network. Organism: Homo sapiens.

STAG1 has a predicted functional interaction (classifier score) with ANAPC1 (0.90), RAD21L1 (0.91), USP37 (0.95).